Organism: Megasphaera paucivorans. Proteins placed by automatic annotation (unreviewed entries).

Sub-pathway: nicotinate D-ribonucleotide from nicotinate
Step 1 of 1: nicotinate phosphoribosyltransferase (EC 6.3.4.21). Genes: SAMN05660299_02592 (A0A1H0AU03)
  5-phospho-alpha-D-ribose 1-diphosphate + nicotinate + ATP + H2O = nicotinate beta-D-ribonucleotide + ADP + phosphate + diphosphate [RHEA:36163]

Sub-pathway: deamido-NAD(+) from nicotinate D-ribonucleotide
Step 1 of 1: nicotinate-nucleotide adenylyltransferase (EC 2.7.7.18). Genes: nadD (SAMN05660299_02090, A0A1G9YKK1)
  nicotinate beta-D-ribonucleotide + ATP + H(+) = deamido-NAD(+) + diphosphate [RHEA:22860]

Sub-pathway: NAD(+) from deamido-NAD(+) (L-Gln route)
Step 1 of 1: NAD(+) synthase (glutamine-hydrolyzing) (EC 6.3.5.1). Genes: SAMN05660299_00631 (A0A1G9S511)
  deamido-NAD(+) + L-glutamine + ATP + H2O = L-glutamate + AMP + diphosphate + NAD(+) + H(+) [RHEA:24384]

Pathway: NAD(+) biosynthesis (cofactor biosynthesis) in Megasphaera paucivorans.
